Organism: Thellungiella parvula
Source: TparvulaCyc enzyme list, placed on PMN pathways by enzyme name (computationally predicted pathway/genome database)

Reactions in order:
1. a jasmonate + dioxygen + NADPH + H+ => tuberonic acid + NADP+ + H2O (EC 1.14.13.dl)
   no enzyme is linked to this step in the database
2. tuberonic acid + 3'-phosphoadenylyl-sulfate => adenosine 3',5'-bisphosphate + a 12-hydroxyjasmonate sulfate + H+ (EC 2.8.2)
   enzyme: 12-hydroxyjasmonate sulfotransferase, encoded by TP6G35870

Genes (1): TP6G35870

This is the pathway hydroxyjasmonate sulfate biosynthesis

Identifier: PWY-6235
Synonyms: OHJA sulfate biosynthesis; hydroxyjasmonic acid sulfate biosynthesis
Pathway class: Jasmonate Biosynthesis
Linked pathways: a jasmonate -> jasmonic acid biosynthesis; (-)-jasmonate -> jasmonic acid biosynthesis
Evidence in the reference record: experimental
References: PMID 12637544

Summary (from the reference record of this pathway):
Jasmonates are an important class of compounds, related to jasmonic acid, found in many, if not all, plant species. These compounds may participate in a number of biological processes including resistance to herbivores and some pathogens, senescence, reproductive development, and protection against ozone (reviewed in [PMID 19025383, 16807821, 17513307]). Many different jasmonate precursors and jasmonate derivatives, including trans-12-hydroxyjasmonate (12-OHJA) and a 12-hydroxyjasmonate sulfate (12-OHJA sulfate) have been identified throughout the plant kingdom [PMID 17995915]. No biological activity has been attributed to the sulfated 12-OHJA derivative. Unlike the active compound, methyl JA, a 12-hydroxyjasmonate sulfate does not inhibit germination or root elongation in tomato seedlings [PMID 17995915]. Moreover, this is not likely to be a hydrolyzable storage form of hydroxyjasmonate because the Arabidopsis genome is not predicted to encode sulfatases [PMID 12637544]. The biological relevance of 12-OHJA is more ambiguous. trans-12-hydroxyjasmonate behaves the same as a 12-hydroxyjasmonate sulfate in root growth and germination assays in tomato, suggesting that it is also biologically inactive in that species [PMID 17995915]. However, 12-OHJA can induce tuber formation in potatoes. 12-OHJA also prompts distinct sets of transcriptional changes when compared to other jasmonates in tomato [PMID 17995915]. Neither of these compounds has been functionally characterized in Arabidopsis thaliana. Two enzymes are required for this biological pathway. To date, no hydroxylase capable of catalyzing the formation of trans-12-hydroxyjasmonate or an 11-hydroxyjasmonate have been identified. But, in vitro analyses have led to the indentification of an enzyme, sulfotransferase, capable of acting on both these substrates [PMID 12637544]. As seen with other aspects of the JA biosynthetic pathway, there may be multiple levels of regulation controlling the synthesis of these compounds. For example, transcript levels of the ST2A enzyme are up-regulated by its substrate, trans-12-hydroxyjasmonate indicating a possible feed-forward loop to tightly regulate the level of free 12-OHJA in Arabidopsis thaliana [PMID 12637544].
